Starch and sucrose metabolism - Paenibacillus lautus
KEGG pathway plw00500
Organism: Paenibacillus lautus (Prokaryotes > Bacteria > Bacilli > Paenibacillus)
Genes are placed on KEGG's reference pathway by orthology. The organism may not use every step.
Class: Metabolism > Carbohydrate metabolism

## Glycogen biosynthesis, glucose-1P => glycogen/starch (module M00854, complete in this genome)
1. D-Glucose 1-phosphate => UDP-glucose. UTP + D-Glucose 1-phosphate <=> Diphosphate + UDP-glucose (R00289, EC 2.7.7.9). Catalysed by UTP--glucose-1-phosphate uridylyltransferase: galU (D5F53_00775), galU (D5F53_28040).
2. UDP-glucose => Amylose. Reaction R00292. No gene is listed for this step.
3. From the substrate of step 1: D-Glucose 1-phosphate => ADP-glucose. ATP + D-Glucose 1-phosphate <=> Diphosphate + ADP-glucose (R00948, EC 2.7.7.27). Catalysed by glucose-1-phosphate adenylyltransferase: D5F53_17555, glgD (D5F53_22295), D5F53_22300.
4. ADP-glucose => Amylose. ADP-glucose + Amylose <=> ADP + Amylose (R02421, EC 2.4.1.21). Catalysed by starch synthase: glgA (D5F53_17545).
5. Amylose <=> Starch (R02110, EC 2.4.1.18). Catalysed by 1,4-alpha-glucan branching enzyme: glgB (D5F53_17550).

## Glycogen degradation, glycogen => glucose-6P (module M00855, partly present)
1. Starch => D-Glucose 1-phosphate. Starch + Orthophosphate <=> Amylose + D-Glucose 1-phosphate (R02111, EC 2.4.1.1). Catalysed by glycogen phosphorylase: D5F53_22290; pullulanase: pulA (D5F53_10275), pulA (D5F53_21505).
2. D-Glucose 1-phosphate <=> D-Glucose 6-phosphate (R08639, EC 5.4.2.2). Catalysed by phosphoglucomutase: D5F53_00385, D5F53_26620.

## Further reactions
  D-Glucose => D-Glucose 6-phosphate. ATP + D-Glucose <=> ADP + D-Glucose 6-phosphate (R00299, EC 2.7.1.2). Catalysed by glucokinase: D5F53_09840, D5F53_10655, D5F53_26910, D5F53_28680.
  alpha,alpha-Trehalose => D-Glucose + beta-D-Glucose 1-phosphate. alpha,alpha-Trehalose + Orthophosphate <=> D-Glucose + beta-D-Glucose 1-phosphate (R02727, EC 2.4.1.64). Catalysed by alpha,alpha-trehalose phosphorylase: D5F53_27150.
  beta-D-Glucose 1-phosphate <=> D-Glucose 6-phosphate (R11310, EC 5.4.2.6). Catalysed by beta-phosphoglucomutase: pgmB (D5F53_26485), pgmB (D5F53_27155).
  D-Glucose 6-phosphate <=> D-Fructose 6-phosphate (R00771, EC 5.3.1.9). Catalysed by glucose-6-phosphate isomerase: D5F53_03955.
  alpha,alpha'-Trehalose 6-phosphate => D-Glucose + D-Glucose 6-phosphate. H2O + alpha,alpha'-Trehalose 6-phosphate <=> D-Glucose + D-Glucose 6-phosphate (R00837, EC 3.2.1.93). Catalysed by trehalose-6-phosphate hydrolase: treC (D5F53_16220).
  alpha,alpha-Trehalose => alpha,alpha'-Trehalose 6-phosphate. alpha,alpha-Trehalose + Protein N(pi)-phospho-L-histidine <=> alpha,alpha'-Trehalose 6-phosphate + Protein histidine (R02780, EC 2.7.1.201). Catalysed by sugar PTS system EIIA component: D5F53_10125; trehalose PTS system EIIBC or EIIBCA component: D5F53_16215.
  Cellobiose => D-Glucose. Cellobiose + H2O <=> 2 D-Glucose (R00306, EC 3.2.1.21). Catalysed by beta-glucosidase: D5F53_05815, D5F53_05825, D5F53_12420, D5F53_15730, D5F53_20285, bglX (D5F53_27115), D5F53_27585, D5F53_28090, D5F53_32040.
  Cellobiose => 6-Phospho-beta-D-glucosyl-(1,4)-D-glucose. Protein N(pi)-phospho-L-histidine + Cellobiose <=> Protein histidine + 6-Phospho-beta-D-glucosyl-(1,4)-D-glucose (R11172, EC 2.7.1.205). Catalysed by cellobiose PTS system EIIC component: D5F53_12415.
  6-Phospho-beta-D-glucosyl-(1,4)-D-glucose => D-Glucose 6-phosphate + D-Glucose. 6-Phospho-beta-D-glucosyl-(1,4)-D-glucose + H2O <=> D-Glucose + D-Glucose 6-phosphate (R00839, EC 3.2.1.86). Catalysed by 6-phospho-beta-glucosidase: D5F53_31265.
  Cellulose => Cellodextrin. Cellulose + H2O <=> Cellulose + Cellodextrin (R11307, EC 3.2.1.4). Catalysed by endoglucanase: D5F53_22940, D5F53_30820.
  Cellodextrin => Cellobiose + D-Glucose. Cellodextrin + (n-2) H2O <=> (n-2) D-Glucose + Cellobiose (R02887, EC 3.2.1.21). Catalysed by beta-glucosidase: D5F53_05815, D5F53_05825, D5F53_12420, D5F53_15730, D5F53_20285, bglX, D5F53_27585, D5F53_28090, D5F53_32040.
  Cellodextrin <=> Cellobiose (R11308, EC 3.2.1.4). Catalysed by endoglucanase: D5F53_22940, D5F53_30820.
  Starch <=> Dextrin + Maltose (R02112, EC 3.2.1.1, 3.2.1.133). Catalysed by alpha-amylase: D5F53_26475, D5F53_31495; cyclomaltodextrinase / maltogenic alpha-amylase / neopullulanase: D5F53_17540, D5F53_26395.
  Maltose => D-Glucose. Maltose + H2O <=> 2 D-Glucose (R00028, EC 3.2.1.20). Catalysed by alpha-glucosidase: D5F53_23880, D5F53_26130.
  Maltose => D-Glucose + beta-D-Glucose 1-phosphate. Maltose + Orthophosphate <=> D-Glucose + beta-D-Glucose 1-phosphate (R01555, EC 2.4.1.8). Catalysed by maltose phosphorylase: D5F53_26490.
  Maltose => Maltose 6'-phosphate. Protein N(pi)-phospho-L-histidine + Maltose <=> Protein histidine + Maltose 6'-phosphate (R04111, EC 2.7.1.208). Catalysed by sugar PTS system EIIA component: D5F53_10125.
  Starch <=> Cyclomaltodextrin (R11260, EC 2.4.1.19). Catalysed by cyclomaltodextrin glucanotransferase: D5F53_24815.
  Cyclomaltodextrin => Maltodextrin. Cyclomaltodextrin + H2O <=> Maltodextrin (R03122, EC 3.2.1.54). Catalysed by cyclomaltodextrinase / maltogenic alpha-amylase / neopullulanase: D5F53_17540, D5F53_26395.
  Maltodextrin => Maltose. Maltodextrin + H2O <=> Maltose (R11262, EC 3.2.1.1, 3.2.1.133). Catalysed by alpha-amylase: D5F53_26475, D5F53_31495; cyclomaltodextrinase / maltogenic alpha-amylase / neopullulanase: D5F53_17540, D5F53_26395.
  Sucrose => D-Glucose + D-Fructose. Sucrose + H2O <=> D-Fructose + D-Glucose (R00801, EC 3.2.1.20, 3.2.1.26). Catalysed by alpha-glucosidase: D5F53_23880, D5F53_26130; beta-fructofuranosidase: D5F53_10915.
  D-Fructose => D-Fructose 6-phosphate. ATP + D-Fructose <=> ADP + D-Fructose 6-phosphate (R00760, EC 2.7.1.4). Catalysed by fructokinase: D5F53_04450, D5F53_09180.
  Sucrose => Sucrose 6-phosphate. Sucrose + Protein N(pi)-phospho-L-histidine <=> Sucrose 6-phosphate + Protein histidine (R00811, EC 2.7.1.211). Catalysed by sucrose PTS system EIIBCA or EIIBC component: D5F53_10920.
  Sucrose 6-phosphate => D-Fructose + D-Glucose 6-phosphate. Sucrose 6-phosphate + H2O <=> D-Fructose + D-Glucose 6-phosphate (R03921, EC 3.2.1.26). Catalysed by beta-fructofuranosidase: D5F53_10915.
  Levan <=> Levanbiose (R11311, EC 3.2.1.65). Catalysed by levanase: D5F53_09185.
  beta-D-Glucoside => D-Glucose. beta-D-Glucoside + H2O <=> D-Glucose + ROH (R03527, EC 3.2.1.21). Catalysed by beta-glucosidase: D5F53_05815, D5F53_05825, D5F53_12420, D5F53_15730, D5F53_20285, bglX, D5F53_27585, D5F53_28090, D5F53_32040.

## Modules complete in this genome
  Glycogen biosynthesis, glucose-1P => glycogen/starch (M00854)
